Organism: Paramicrobacterium humi. Proteins placed by automatic annotation (unreviewed entries).

Sub-pathway: CoA from (R)-pantothenate
Step 1 of 5: pantothenate kinase (EC 2.7.1.33). Genes: coaA (SAMN04489806_0395, A0A1H4IZH4)
  (R)-pantothenate + ATP = (R)-4'-phosphopantothenate + ADP + H(+) [RHEA:16373]
Step 3 of 5: phosphopantothenoylcysteine decarboxylase (EC 4.1.1.36); phosphopantothenate--cysteine ligase (CTP) (EC 6.3.2.5). Genes: coaBC (SAMN04489806_1875, A0A1H4MHJ4)
  N-[(R)-4-phosphopantothenoyl]-L-cysteine + H(+) = (R)-4'-phosphopantetheine + CO2 [RHEA:16793]
  (R)-4'-phosphopantothenate + L-cysteine + CTP = N-[(R)-4-phosphopantothenoyl]-L-cysteine + CMP + diphosphate + H(+) [RHEA:19397]
Step 4 of 5: pantetheine-phosphate adenylyltransferase (EC 2.7.7.3). Genes: coaD (SAMN04489806_3236, A0A1H4TKD5)
  (R)-4'-phosphopantetheine + ATP + H(+) = 3'-dephospho-CoA + diphosphate [RHEA:19801]
Step 5 of 5: dephospho-CoA kinase (EC 2.7.1.24). Genes: coaE (SAMN04489806_2945, A0A1H4QXZ7)
  3'-dephospho-CoA + ATP = ADP + CoA + H(+) [RHEA:18245]

Pathway: coenzyme A biosynthesis (cofactor biosynthesis) in Paramicrobacterium humi.
